# Phenylalanine, tyrosine and tryptophan biosynthesis - Asticcacaulis excentricus
KEGG pathway aex00400
Organism: Asticcacaulis excentricus (Prokaryotes > Bacteria > Alphaproteobacteria > Asticcacaulis)
Genes are placed on KEGG's reference pathway by orthology. The organism may not use every step.
Class: Metabolism > Amino acid metabolism

[Shikimate pathway, phosphoenolpyruvate + erythrose-4P => chorismate (module M00022, complete in this genome)]
Step 1: Phosphoenolpyruvate + D-Erythrose 4-phosphate => 2-Dehydro-3-deoxy-D-arabino-heptonate 7-phosphate. Phosphoenolpyruvate + D-Erythrose 4-phosphate + H2O <=> 2-Dehydro-3-deoxy-D-arabino-heptonate 7-phosphate + Orthophosphate (R01826, EC 2.5.1.54). Catalysed by 3-deoxy-7-phosphoheptulonate synthase: Astex_1512.
Step 2: 2-Dehydro-3-deoxy-D-arabino-heptonate 7-phosphate => 3-Dehydroquinate. 2-Dehydro-3-deoxy-D-arabino-heptonate 7-phosphate <=> 3-Dehydroquinate + Orthophosphate (R03083, EC 4.2.3.4). Catalysed by 3-dehydroquinate synthase: Astex_3451.
Step 3: 3-Dehydroquinate <=> 3-Dehydroshikimate. 3-Dehydroquinate <=> 3-Dehydroshikimate + H2O (R03084, EC 4.2.1.10). Catalysed by 3-dehydroquinate dehydratase II: Astex_3005.
Step 4: 3-Dehydroshikimate <=> Shikimate. Shikimate + NADP+ <=> 3-Dehydroshikimate + NADPH + H+ (R02413, EC 1.1.1.25). Catalysed by shikimate dehydrogenase: Astex_0150.
Step 5: Shikimate => Shikimate 3-phosphate. ATP + Shikimate <=> ADP + Shikimate 3-phosphate (R02412, EC 2.7.1.71). Catalysed by shikimate kinase: Astex_3452.
Step 6: Shikimate 3-phosphate <=> 5-O-(1-Carboxyvinyl)-3-phosphoshikimate. Phosphoenolpyruvate + Shikimate 3-phosphate <=> Orthophosphate + 5-O-(1-Carboxyvinyl)-3-phosphoshikimate (R03460, EC 2.5.1.19). Catalysed by 3-phosphoshikimate 1-carboxyvinyltransferase: Astex_1936.
Step 7: 5-O-(1-Carboxyvinyl)-3-phosphoshikimate => Chorismate. 5-O-(1-Carboxyvinyl)-3-phosphoshikimate <=> Chorismate + Orthophosphate (R01714, EC 4.2.3.5). Catalysed by chorismate synthase: Astex_3481.

[Tryptophan biosynthesis, chorismate => tryptophan (module M00023, complete in this genome)]
Step 1: Chorismate => Anthranilate. Chorismate + Ammonia <=> Anthranilate + Pyruvate + H2O (R00985, EC 4.1.3.27). Catalysed by anthranilate synthase component I: Astex_2899; anthranilate synthase component II: Astex_2865. Alternatively: Chorismate + L-Glutamine <=> Anthranilate + Pyruvate + L-Glutamate (R00986, EC 4.1.3.27). Catalysed by anthranilate synthase component I: Astex_2899; anthranilate synthase component II: Astex_2865.
Step 2: Anthranilate <=> N-(5-Phospho-D-ribosyl)anthranilate. N-(5-Phospho-D-ribosyl)anthranilate + Diphosphate <=> Anthranilate + 5-Phospho-alpha-D-ribose 1-diphosphate (R01073, EC 2.4.2.18). Catalysed by anthranilate phosphoribosyltransferase: Astex_2864.
Step 3: N-(5-Phospho-D-ribosyl)anthranilate <=> 1-(2-Carboxyphenylamino)-1-deoxy-D-ribulose 5-phosphate (R03509, EC 5.3.1.24). Catalysed by phosphoribosylanthranilate isomerase: Astex_2361.
Step 4: 1-(2-Carboxyphenylamino)-1-deoxy-D-ribulose 5-phosphate <=> Indoleglycerol phosphate. 1-(2-Carboxyphenylamino)-1-deoxy-D-ribulose 5-phosphate <=> Indoleglycerol phosphate + CO2 + H2O (R03508, EC 4.1.1.48). Catalysed by indole-3-glycerol phosphate synthase: Astex_2863.
Step 5: Indoleglycerol phosphate <=> L-Tryptophan. L-Serine + Indoleglycerol phosphate <=> L-Tryptophan + D-Glyceraldehyde 3-phosphate + H2O (R02722, EC 4.2.1.20). Catalysed by tryptophan synthase alpha chain: Astex_2359; tryptophan synthase beta chain: Astex_2360.

[Phenylalanine biosynthesis, chorismate => phenylpyruvate => phenylalanine (module M00024, partly present)]
Step 1: Chorismate <=> Prephenate. Reaction R01715. No gene is listed for this step.
Step 2: Prephenate => Phenylpyruvate. Prephenate <=> Phenylpyruvate + H2O + CO2 (R01373, EC 4.2.1.51). Catalysed by prephenate dehydratase: Astex_0439.
Step 3: Phenylpyruvate <=> L-Phenylalanine. L-Phenylalanine + 2-Oxoglutarate <=> Phenylpyruvate + L-Glutamate (R00694, EC 2.6.1.1, 2.6.1.57, 2.6.1.9). Catalysed by aspartate aminotransferase: Astex_0865; histidinol-phosphate aminotransferase: Astex_0491; aromatic-amino-acid transaminase: Astex_3299.

[Further reactions]
3-(4-Hydroxyphenyl)pyruvate <=> L-Tyrosine. L-Tyrosine + 2-Oxoglutarate <=> 3-(4-Hydroxyphenyl)pyruvate + L-Glutamate (R00734, EC 2.6.1.1, 2.6.1.57, 2.6.1.9). Catalysed by aspartate aminotransferase: Astex_0865; histidinol-phosphate aminotransferase: Astex_0491; aromatic-amino-acid transaminase: Astex_3299.
Prephenate => L-Arogenate. Oxaloacetate + L-Arogenate <=> L-Aspartate + Prephenate (R01731, EC 2.6.1.57). Catalysed by aromatic-amino-acid transaminase: Astex_3299.
L-Arogenate => L-Phenylalanine. L-Arogenate <=> L-Phenylalanine + H2O + CO2 (R00691, EC 4.2.1.51). Catalysed by prephenate dehydratase: Astex_0439.
Indoleglycerol phosphate <=> Indole. Indoleglycerol phosphate <=> Indole + D-Glyceraldehyde 3-phosphate (R02340, EC 4.2.1.20). Catalysed by tryptophan synthase alpha chain: Astex_2359; tryptophan synthase beta chain: Astex_2360.
Indole => L-Tryptophan. L-Serine + Indole <=> L-Tryptophan + H2O (R00674, EC 4.2.1.20). Catalysed by tryptophan synthase alpha chain: Astex_2359; tryptophan synthase beta chain: Astex_2360.
L-Phenylalanine => L-Tyrosine. Tetrahydrobiopterin + L-Phenylalanine + Oxygen <=> Dihydrobiopterin + L-Tyrosine + H2O (R01795, EC 1.14.16.1). Catalysed by phenylalanine-4-hydroxylase: Astex_0687.

[Modules complete in this genome]
Shikimate pathway, phosphoenolpyruvate + erythrose-4P => chorismate (M00022)
Tryptophan biosynthesis, chorismate => tryptophan (M00023)
